Organism: Cannabis sativa. Proteins placed by automatic annotation (unreviewed entries).

Sub-pathway: succinate from succinyl-CoA (ligase route)
Step 1 of 1: succinate--CoA ligase (ADP-forming) (EC 6.2.1.5). Genes: G4B88_024644 (A0A7J6EIN8), G4B88_010381 (A0A7J6HJA6), LOC115699763 (A0A7J6HPA5), LOC115712880 (A0A803PGK3)
  succinate + ATP + CoA = succinyl-CoA + ADP + phosphate [RHEA:17661]

Sub-pathway: fumarate from succinate (eukaryal route)
Step 1 of 1: succinate dehydrogenase (EC 1.3.5.1). Genes: G4B88_027158 (A0A7J6GST3), G4B88_001982 (A0A7J6HF07), G4B88_023278 (A0A7J6HZS8), evm.TU.04.2014 (A0A803PFC8), LOC115698734 (A0A803QLB1)
  a quinone + succinate = fumarate + a quinol [RHEA:40523]

Pathway: tricarboxylic acid cycle (carbohydrate metabolism) in Cannabis sativa.
